A KEGG organism pathway
Organism: Lutibacter profundi (Prokaryotes > Bacteria > Bacteroidota > Lutibacter)
Derived from the reference map by orthology, which does not show that the pathway is active here.

## Reactions
Benzoyl phosphate => Benzoate. Benzoyl phosphate + H2O <=> Benzoate + Orthophosphate (R01421, EC 3.6.1.7). Catalysed by acylphosphatase: Lupro_04300.
Benzonitrile => Benzoate. Benzonitrile + 2 H2O <=> Benzoate + Ammonia (R05591, EC 3.5.5.1). Catalysed by nitrilase: Lupro_06770.
Benzamide => Benzoate. Benzamide + H2O <=> Benzoate + Ammonia (R05590, EC 3.5.1.4). Catalysed by amidase: Lupro_03810.

This pathway is Aminobenzoate degradation - Lutibacter profundi.
KEGG pathway lut00627
Class: Metabolism > Xenobiotics biodegradation and metabolism
